Metarhizium_robertsii_ARSEF_23_GCF_000187425.2-O--146.28500620205529 (zoey-rw/soil_microbe_GEMs): Pantothenate and CoA biosynthesis
Organism: Metarhizium robertsii ARSEF 23
5 reactions and 5 genes.
The model file names no subsystems; reactions are grouped by the subsystem or pathway that their identifiers have in BiGG, VMH, KEGG or MetaCyc, so a group may be only a fragment of its pathway.

1. ATP:pantothenate 4'-phosphotransferase (2.7.1.33) (UF01331_C)
   ATP(4-) + (R)-pantothenate -> (R)-4'-phosphonatopantothenate(3-) + ADP(3-) + H+  (cytosol)
   Genes: XP_007820054.1
   KEGG R02971

2. (R)-4'-phosphopantothenate:L-cysteine ligase (6.3.2.5) (UF02367_C)
   (R)-4'-phosphonatopantothenate(3-) + CTP(4-) + L-cysteine zwitterion -> N-[(R)-4-phosphonatopantothenoyl]-L-cysteinate(3-) + CMP(2-) + H+ + diphosphate(3-)  (cytosol)
   KEGG R04231

3. N-[(R)-4'-Phosphopantothenoyl]-L-cysteine carboxy-lyase (4.1.1.36) (UF01895_C)
   N-[(R)-4-phosphonatopantothenoyl]-L-cysteinate(3-) + H+ -> carbon dioxide + D-pantetheine 4'-phosphate(2-)  (cytosol)
   Genes: XP_007824256.2 or XP_011411427.1
   KEGG R03269

4. ATP:pantetheine-4'-phosphate adenylyltransferase (2.7.7.3) (UF01475_C)
   ATP(4-) + H+ + D-pantetheine 4'-phosphate(2-) -> 3'-dephospho-CoA(2-) + diphosphate(3-)  (cytosol)
   Genes: XP_007823069.1
   KEGG R03035

5. ATP:dephospho-CoA 3'-phosphotransferase (2.7.1.24) (UF01321_C)
   ATP(4-) + 3'-dephospho-CoA(2-) -> ADP(3-) + coenzyme A(4-) + H+  (cytosol)
   Genes: XP_007819709.1
   KEGG R00130